Protein neddylation in Oryza nivara

Class: Protein modification. Proteins placed by automatic annotation (unreviewed entries).

Other members. Genes: ONIVA01G13360 (A0A0E0FJZ3), ONIVA03G40700 (A0A0E0GVN2)
